[NiFe] hydrogenase maturation in Mycobacterium bohemicum

Class: Protein modification. Proteins placed by automatic annotation (unreviewed entries).

Member. Genes: AWB93_10840 (A0A1X1R6F2)
  C-terminal L-cysteinyl-[HypE protein] + carbamoyl phosphate + ATP + H2O = C-terminal S-carboxamide-L-cysteinyl-[HypE protein] + AMP + phosphate + diphosphate + H(+) [RHEA:55636]
